Bacterial secretion system - Lacunisphaera limnophila
KEGG pathway obg03070
Organism: Lacunisphaera limnophila (Prokaryotes > Bacteria > Verrucomicrobiota > Lacunisphaera)
Derived from the reference map by orthology, which does not show that the pathway is active here.
Class: Environmental Information Processing > Membrane transport

Genes:
  tolC (Verru16b_03323): Outer membrane protein TolC precursor [K12340]
  Verru16b_02320: outer membrane channel protein [K12340]
  outD_2 (Verru16b_02647): Type II secretion system protein D precursor [K02453]
  outD_1 (Verru16b_01689): Type II secretion system protein D precursor [K02453]
  xcpT_2 (Verru16b_03145): Type II secretion system protein G precursor [K02456]
  pulG_1 (Verru16b_00845): Type II secretion system protein G precursor [K02456]
  Verru16b_02679: bifunctional preprotein translocase subunit SecD/SecF [K12257]
  Verru16b_00487: preprotein translocase subunit SecE [K03073]
  Verru16b_03083: preprotein translocase subunit SecG [K03075]
  Verru16b_00455: preprotein translocase subunit SecY [K03076]
  Verru16b_02678: preprotein translocase subunit YajC [K03210]
  yidC (Verru16b_01212): Membrane protein insertase YidC [K03217]
  Verru16b_00422: preprotein translocase subunit SecA [K03070; EC 7.4.2.8]
  Verru16b_00777: preprotein translocase subunit SecA [K03070; EC 7.4.2.8]
  ftsY (Verru16b_01727): Signal recognition particle receptor FtsY [K03110]
  ffh (Verru16b_03089): Signal recognition particle protein [K03106; EC 3.6.5.4]
  Verru16b_02119: twin arginine translocase protein A [K03116]
  tatA (Verru16b_02284): Sec-independent protein translocase protein TatA [K03116]
  tatC (Verru16b_00371): Sec-independent protein translocase protein TatC [K03118]
